Galactose metabolism in Pseudonocardia hierapolitana

Class: Carbohydrate metabolism. Proteins placed by automatic annotation (unreviewed entries).

Member: UDP-glucose--hexose-1-phosphate uridylyltransferase (EC 2.7.7.12). Genes: FHX44_115518 (A0A561SXJ5)
  alpha-D-galactose 1-phosphate + UDP-alpha-D-glucose = alpha-D-glucose 1-phosphate + UDP-alpha-D-galactose [RHEA:13989]
Member: UDP-glucose 4-epimerase (EC 5.1.3.2). Genes: FHX44_11701 (A0A561SIW6)
  UDP-alpha-D-glucose = UDP-alpha-D-galactose [RHEA:22168]
